AMP biosynthesis via salvage pathway in Bacillus gobiensis

Class: Purine metabolism. Proteins placed by automatic annotation (unreviewed entries).

Sub-pathway: AMP from ADP
Step 1 of 1: adenylate kinase (EC 2.7.4.3). Genes: adk (AM592_18690, A0A0M4FM73)
  AMP + ATP = 2 ADP [RHEA:12973]

Sub-pathway: AMP from adenine
Step 1 of 1: adenine phosphoribosyltransferase (EC 2.4.2.7). Genes: apt (AM592_09550, A0A0M4FR70)
  AMP + diphosphate = 5-phospho-alpha-D-ribose 1-diphosphate + adenine [RHEA:16609]
